Organism: Kiritimatiella glycovorans. Proteins placed by automatic annotation (unreviewed entries).

Sub-pathway: glycine from L-serine
Step 1 of 1: glycine hydroxymethyltransferase (EC 2.1.2.1). Genes: glyA (L21SP4_01852, A0A0G3ELQ0)
  (6R)-5,10-methylene-5,6,7,8-tetrahydrofolate + glycine + H2O = (6S)-5,6,7,8-tetrahydrofolate + L-serine [RHEA:15481]

Pathway: glycine biosynthesis (amino-acid biosynthesis) in Kiritimatiella glycovorans.
